One subsystem of AGORA2 Pseudomonas fluorescens Pf 5, a genome-scale metabolic model of Pseudomonas fluorescens Pf 5, version 2.01: 18 reactions and 4 genes.
Reactions are grouped by the subsystem they have in other AGORA2 strains.

- L-alanyl-L-aspartate + H2O <-> L-alanine + L-aspartate in the cytoplasm. Hydrolysis of L-alanyl-L-aspartate (EC 3.4.11.23), encoded by PFL_RS15670 or PFL_RS05955 or PFL_RS05405 or PFL_RS16555.
- L-alanyl-L-glutamine + H2O <-> L-alanine + L-glutamine in the cytoplasm. Hydrolysis of L-alanyl-L-glutamine (EC 3.4.11.23), encoded by PFL_RS05955 or PFL_RS15670 or PFL_RS05405 or PFL_RS16555.
- L-alanyl-L-glutamate + H2O <-> L-alanine + L-glutamate in the cytoplasm. Hydrolysis of L-alanyl-L-glutamate (EC 3.4.11.23), encoded by PFL_RS15670 or PFL_RS05955 or PFL_RS05405 or PFL_RS16555.
- L-alanylglycine + H2O <-> L-alanine + Glycine in the cytoplasm. Hydrolysis of L-alanylglycine (EC 3.4.11.23), encoded by PFL_RS15670 or PFL_RS05955 or PFL_RS05405 or PFL_RS16555.
- L-alanyl-L-histidine + H2O <-> L-alanine + L-histidine in the cytoplasm. Hydrolysis of L-alanyl-L-histidine (EC 3.4.11.23), encoded by PFL_RS05955 or PFL_RS15670 or PFL_RS05405 or PFL_RS16555.
- L-alanyl-L-leucine + H2O <-> L-alanine + L-leucine in the cytoplasm. Hydrolysis of L-alanyl-L-leucine (EC 3.4.11.23), encoded by PFL_RS05955 or PFL_RS15670 or PFL_RS05405 or PFL_RS16555.
- L-alanyl-L-threonine + H2O <-> L-alanine + L-threonine in the cytoplasm. Hydrolysis of L-alanyl-L-threonine (EC 3.4.11.23), encoded by PFL_RS15670 or PFL_RS05955 or PFL_RS05405 or PFL_RS16555.
- H2O + L-methionyl-L-alanine <-> L-alanine + L-methionine in the cytoplasm. Hydrolysis of L-methionyl-L-alanine (EC 3.4.11.23), encoded by PFL_RS15670 or PFL_RS05955 or PFL_RS05405 or PFL_RS16555.
- Glycyl-L-methionine + H2O <-> Glycine + L-methionine in the cytoplasm. Hydrolysis of Glycyl-L-methionine (EC 3.4.11.23), encoded by PFL_RS05955 or PFL_RS15670 or PFL_RS05405 or PFL_RS16555.
- Glycyl-L-asparagine + H2O <-> L-asparagine + Glycine in the cytoplasm. Hydrolysis of Glycyl-L-asparagine (EC 3.4.11.23), encoded by PFL_RS15670 or PFL_RS05955 or PFL_RS05405 or PFL_RS16555.
- Glycyl-L-aspartate + H2O <-> L-aspartate + Glycine in the cytoplasm. Hydrolysis of Glycyl-L-aspartate (EC 3.4.11.23), encoded by PFL_RS05955 or PFL_RS15670 or PFL_RS05405 or PFL_RS16555.
- Glycyl-L-glutamine + H2O <-> L-glutamine + Glycine in the cytoplasm. Hydrolysis of Glycyl-L-glutamine (EC 3.4.11.23), encoded by PFL_RS15670 or PFL_RS05955 or PFL_RS05405 or PFL_RS16555.
- Glycyl-L-glutamate + H2O <-> L-glutamate + Glycine in the cytoplasm. Hydrolysis of Glycyl-L-glutamate (EC 3.4.11.23), encoded by PFL_RS15670 or PFL_RS05955 or PFL_RS05405 or PFL_RS16555.
- Glycylleucine + H2O <-> Glycine + L-leucine in the cytoplasm. Hydrolysis of Glycylleucine (EC 3.4.11.2), encoded by PFL_RS15670 or PFL_RS05955 or PFL_RS05405 or PFL_RS16555.
- Glycylphenylalanine + H2O <-> Glycine + L-phenylalanine in the cytoplasm. Hydrolysis of Glycylphenylalanine (EC 3.4.11.2), encoded by PFL_RS15670 or PFL_RS05955 or PFL_RS05405 or PFL_RS16555.
- Glycylproline + H2O <-> Glycine + L-proline in the cytoplasm. Hydrolysis of Prolylglycine (EC 3.4.13.18), encoded by PFL_RS15670 or PFL_RS05955 or PFL_RS05405 or PFL_RS16555.
- Glycyl-L-tyrosine + H2O <-> Glycine + L-tyrosine in the cytoplasm. Hydrolysis of Glycyl-L-tyrosine (EC 3.4.11.23), encoded by PFL_RS15670 or PFL_RS05955 or PFL_RS05405 or PFL_RS16555.
- Gly-Cys + H2O -> L-cysteine + Glycine in the cytoplasm. Gly-Cys aminopeptidase, encoded by PFL_RS15670 or PFL_RS05955 or PFL_RS05405 or PFL_RS16555.

Subsystem: Peptide metabolism